Type IVB secretion/DNA transfer system in Maribacter cobaltidurans B1

Genome GCF_002269385.1 (Bacteroidota); 1 of 7 orthologous groups present.

- DotG, Type IVB secretion/DNA transfer system protein DotG/IcmE, contains pentapeptide repeats (COG1357): CJ263_RS06265 (WP_094996478.1, 190 aa)
Not found in this genome: DotC (COG6034), DotD (COG6035), DotE (COG6036), DotF (COG6037), DotH (COG6038), DotN (COG6039)
